Organism: Zapornia atra. Proteins placed by automatic annotation (unreviewed entries).

Member: tRNA(Phe) 7-[(3-amino-3-carboxypropyl)-4-demethylwyosine(37)-N(4)]-methyltransferase (EC 2.1.1.282). Genes: Tyw3 (ZAPATR_R11369, A0A7L3FKP4)
  4-demethyl-7-[(3S)-3-amino-3-carboxypropyl]wyosine(37) in tRNA(Phe) + S-adenosyl-L-methionine = 7-[(3S)-3-amino-3-carboxypropyl]wyosine(37) in tRNA(Phe) + S-adenosyl-L-homocysteine + H(+) [RHEA:36635]
Other members. Genes: Tyw1 (ZAPATR_R02699, A0A7L3F7K8)

Pathway: wybutosine-tRNA(Phe) biosynthesis (trna modification) in Zapornia atra.
